Trehalose biosynthesis in Pedobacter westerhofensis

Class: Glycan biosynthesis. Proteins placed by automatic annotation (unreviewed entries).

Other members. Genes: SAMN06265348_103214 (A0A521C6W7)
